One subsystem of EMBL GEMs Proteiniclasticum ruminis DSM 24773, a genome-scale metabolic model of Proteiniclasticum ruminis DSM 24773: 4 reactions.
The model file names no subsystems; reactions are grouped by the subsystem or pathway that their identifiers have in BiGG, VMH, KEGG or MetaCyc, so a group may be only a fragment of its pathway.

1. Stearoyl CoA desaturase  n C180CoA   n C181CoA, EC 1.14.19.1
   H+ + Nicotinamide adenine dinucleotide phosphate - reduced + O2 + Stearoyl-CoA (n-C18:0CoA) => 2 H2O + Nicotinamide adenine dinucleotide phosphate + Octadecenoyl-CoA (n-C18:1CoA)  (cytosol)

2. Fatty acid synthase  n C160, EC 2.3.1.85
   3 H+ + Malonyl-CoA + 2 Nicotinamide adenine dinucleotide phosphate - reduced + Tetradecanoate (n-C14:0) => CO2 + Coenzyme A + H2O + Hexadecanoate (n-C16:0) + 2 Nicotinamide adenine dinucleotide phosphate  (cytosol)

3. Fatty acid oxidation (n-C16:0)
   ATP + 8 Coenzyme A + 7 Flavin adenine dinucleotide oxidized + 7 H2O + Hexadecanoate (n-C16:0) + 7 Nicotinamide adenine dinucleotide => 8 Acetyl-CoA + AMP + 7 Flavin adenine dinucleotide reduced + 7 H+ + 7 Nicotinamide adenine dinucleotide - reduced + Diphosphate  (cytosol)

4. PLIPA1E160, EC 3.1.1.32
   H2O + Phosphatidylethanolamine (dihexadecanoyl, n-C16:0) => 2-Acyl-sn-glycero-3-phosphoethanolamine (n-C16:0) + H+ + Hexadecanoate (n-C16:0)  (cytosol)

Subsystem: Fatty Acid Metabolism